MapMan bin: RNA biosynthesis > RNA polymerase II-dependent transcription > transcription co-activation > MEDIATOR complex > head module > component MED8
Species: Helianthus annuus
Database: MapMan bin assignment (PLAZA 5.0)
Identifier: 15.3.4.4.1.2
Parent bin: RNA biosynthesis > RNA polymerase II-dependent transcription > transcription co-activation > MEDIATOR complex > head module

Genes assigned to this bin (1):
- HanXRQChr12g0359691
